Riboflavin biosynthesis in Exophiala dermatitidis NIH/UT8656

Class: Cofactor biosynthesis. Proteins placed by automatic annotation (unreviewed entries).

Sub-pathway: 2-hydroxy-3-oxobutyl phosphate from D-ribulose 5-phosphate
Step 1 of 1: 3,4-dihydroxy-2-butanone-4-phosphate synthase (EC 4.1.99.12). Genes: HMPREF1120_05686 (H6C4N6)
  D-ribulose 5-phosphate = (2S)-2-hydroxy-3-oxobutyl phosphate + formate + H(+) [RHEA:18457]

Sub-pathway: riboflavin from 2-hydroxy-3-oxobutyl phosphate and 5-amino-6-(D-ribitylamino)uracil
Step 1 of 2: 6,7-dimethyl-8-ribityllumazine synthase (EC 2.5.1.78). Genes: HMPREF1120_00606 (H6BNX5)
  (2S)-2-hydroxy-3-oxobutyl phosphate + 5-amino-6-(D-ribitylamino)uracil = 6,7-dimethyl-8-(1-D-ribityl)lumazine + phosphate + 2 H2O + H(+) [RHEA:26152]
